External stimuli response > carbon dioxide > sensing and signalling > bicarbonate signal transducer (RHC1)
Lonicera japonica, MapMan bin assignment (PLAZA 5.0)

Identifier: 26.2.1.1
Parent bin: External stimuli response > carbon dioxide > sensing and signalling

Genes assigned to this bin (2):
- Lj2C205T3
- Lj2C205T4
